MapMan bin: Nutrient uptake > metal homeostasis > iron > regulation > iron-binding sensor (HRZ/BRUTUS)
Species: Brassica napus
Database: MapMan bin assignment (PLAZA 5.0)
Identifier: 25.4.2.1.1
Parent bin: Nutrient uptake > metal homeostasis > iron > regulation

Genes assigned to this bin (4):
A01p36030, A05p31360, C01p45880, C05p47660
